One subsystem of EMBL GEMs Sulfurimonas gotlandica GD1, a genome-scale metabolic model of Sulfurimonas gotlandica GD1: 22 reactions and 3 genes.
The model file names no subsystems; reactions are grouped by the subsystem or pathway that their identifiers have in BiGG, VMH, KEGG or MetaCyc, so a group may be only a fragment of its pathway.

reaction | equation | compartment | EC | gene rule | PMID
3-methylbutanoic acid transport via diffusion (extracellular to periplasm) | 3-Methylbutanoic acid [extracellular space] <=> 3-Methylbutanoic acid [periplasm] | several | - | WP_008335777.1 or WP_008339222.1 | -
3OXOADPt LPAREN ex RPAREN | 3-Oxoadipate [extracellular space] <=> 3-Oxoadipate [periplasm] | several | - | - | -
4-hydroxybenzaldehyde transport via diffusion (extracellular to periplasm) | 4-Hydroxybenzaldehyde [extracellular space] <=> 4-Hydroxybenzaldehyde [periplasm] | several | - | WP_008335777.1 or WP_008339222.1 | -
Aerobactin secretion (to extracellular) | Aerobactin minus Fe3 [periplasm] + H+ [periplasm] => H+ [cytosol] + Aerobactin minus Fe3 [extracellular space] | several | - | - | -
Aerobactin transport via ton system (extracellular) | Aerobactin [extracellular space] + H+ [periplasm] => H+ [cytosol] + Aerobactin [periplasm] | several | - | - | -
Arsenate transporter (extracellular to periplasm) | Arsenate [extracellular space] <=> Arsenate [periplasm] | several | - | WP_008335777.1 or WP_008339222.1 | -
Benzaldehyde transport via diffusion (Extra-organism to periplasm) | Benzaldehyde [periplasm] <=> Benzaldehyde [extracellular space] | several | - | WP_008335777.1 or WP_008339222.1 | -
Fatty acid (dodecanoate) transport via facilitated irreversible diffusion (extracellular to periplasm) | Dodecanoate (n-C12:0) [extracellular space] => Dodecanoate (n-C12:0) [periplasm] | several | - | WP_008336941.1 | -
Fe-enterobactin transport via ton system (extracellular) | Fe-enterobactin [extracellular space] + H+ [periplasm] => H+ [cytosol] + Fe-enterobactin [periplasm] | several | - | - | -
Guanine transport via diffusion (extracellular to periplasm) | Guanine [extracellular space] <=> Guanine [periplasm] | several | - | WP_008335777.1 or WP_008339222.1 | -
Bicarbonate transport via diffusion (extracellular to periplasm) | Bicarbonate [extracellular space] <=> Bicarbonate [periplasm] | several | - | - | -
Hexadecanoate transport via facilitated irreversible diffusion (extracellular to periplasm) | Hexadecanoate (n-C16:0) [extracellular space] => Hexadecanoate (n-C16:0) [periplasm] | several | - | WP_008336941.1 | -
Hexadecenoate transport via facilitated irreversible diffusion (extracellular to periplasm) | Hexadecenoate (n-C16:1) [extracellular space] => Hexadecenoate (n-C16:1) [periplasm] | several | - | WP_008336941.1 | -
Isobutyrate transport via diffusion (extracellular to periplasm) | Isobutyrate [extracellular space] <=> Isobutyrate [periplasm] | several | - | WP_008335777.1 or WP_008339222.1 | -
KDO(2)-lipid IV A transport via vector (periplasm to extracellular) | KDO(2)-lipid IV(A) [periplasm] => KDO(2)-lipid IV(A) [extracellular space] | several | - | - | -
Octadecanoate transport via facilitated irreversible diffusion (extracellular to periplasm) | Octadecanoate (n-C18:0) [extracellular space] => Octadecanoate (n-C18:0) [periplasm] | several | - | WP_008336941.1 | -
Octadecenoate (n-C18:1) transport via facilitated irreversible diffusion (extracellular to periplasm) | Octadecenoate (n-C18:1) [extracellular space] => Octadecenoate (n-C18:1) [periplasm] | several | - | WP_008336941.1 | -
Oxalate:Formate antiporter (extracellular to periplasm) | Oxalate [extracellular space] <=> Oxalate [periplasm] | several | - | WP_008335777.1 or WP_008339222.1 | -
Protoheme transport irreversible out via diffusion (periplasm to extracellular) | Protoheme [periplasm] => Protoheme [extracellular space] | several | - | - | -
Toluene  outer membrane porin transport | Toluene [extracellular space] <=> Toluene [periplasm] | several | - | WP_008335777.1 or WP_008339222.1 | -
Tetradecanoate transport via facilitated irreversible diffusion (extracellular to periplasm) | Tetradecanoate (n-C14:0) [extracellular space] => Tetradecanoate (n-C14:0) [periplasm] | several | - | WP_008336941.1 | -
Tetradecenoate transport via facilitated irreversible diffusion (extracellular to periplasm) | Tetradecenoate (n-C14:1) [extracellular space] => Tetradecenoate (n-C14:1) [periplasm] | several | - | WP_008336941.1 | -

Genes: WP_008335777.1, WP_008339222.1, WP_008336941.1

Subsystem: Transport, Outer Membrane